Organism: Glycine max
Source: MapMan bin assignment (MapMan store resource 533)

Genes assigned to this bin (2):
- glyma.06g046900
- LOC100781338 (GPN-loop GTPase QQT1)

MapMan bin: RNA biosynthesis > RNA polymerase II-dependent transcription > RNA polymerase-II assembly and nuclear import > nuclear import factor (GPN2/QQT1)
Identifier: 15.3.1.4
Parent bin: RNA biosynthesis > RNA polymerase II-dependent transcription > RNA polymerase-II assembly and nuclear import
